Path2Models BMID000000141994: Cyanoamino acid metabolism
Organism: Oceanimonas sp. (strain GK1)
10 reactions and 15 genes.
The model assigns no subsystems; reactions are grouped by the KEGG pathway of their KEGG reaction, so a group may be only a fragment of its pathway. Arrows are two-way because the pipeline did not curate directions.

1. 5,10-Methylenetetrahydrofolate:glycine hydroxymethyltransferase, EC 2.1.2.1
   (6R)-5,10-methylenetetrahydrofolate + H2O + glycine ⇌ L-serine + (6S)-5,6,7,8-tetrahydrofolate  (intracellular)
   Genes: GU3_05745 or GU3_08130 or GU3_07450 or MetaCyc_GI6E_1209_MONOMER or MetaCyc_GI6E_1689_MONOMER or MetaCyc_GI6E_1697_MONOMER

2. (5-Glutamyl)-peptide:amino-acid 5-glutamyltransferase, EC 2.3.2.2
   H2O + gamma-Glutamyl-beta-cyanoalanine ⇌ H(+) + 3-cyano-L-alaninate + L-glutamate  (intracellular)
   Genes: GU3_02785 or GU3_11100

3. gamma-Glutamyl-beta-aminopropiononitrile amidohydrolase, EC 2.3.2.2
   H2O + gamma-glutamyl-beta-aminopropiononitrile ⇌ β-aminopropionitrile + L-glutamate  (intracellular)
   Genes: GU3_02785 or GU3_11100

4. RXN-5341.c, EC 3.2.1.21
   H2O + linamarin ⇌ beta-D-glucose + 2-hydroxy-2-methylpropanenitrile  (intracellular)
   Genes: GU3_02110

5. RXN-9674.c, EC 3.2.1.21
   beta-D-glucose + (2R)-2-hydroxy-2-methylbutanenitrile ⇌ lotaustralin + H2O  (intracellular)
   Genes: GU3_02110

6. RXN-9588.c, EC 3.2.1.-, 3.2.1.21
   H2O + dhurrin ⇌ beta-D-glucose + (S)-4-hydroxymandelonitrile  (intracellular)
   Genes: GU3_02110

7. amygdalin beta-glucosidase, EC 3.2.1.117, 3.2.1.21
   H2O + (R)-amygdalin ⇌ (R)-prunasin + D-glucopyranose  (intracellular)
   Genes: GU3_02110

8. (R)-Prunasin beta-D-glucohydrolase, EC 3.2.1.118, 3.2.1.21
   H2O + (R)-prunasin ⇌ mandelonitrile + D-glucopyranose  (intracellular)
   Genes: GU3_02110

9. L-aspartate:ammonia ligase (AMP-forming), EC 6.3.1.1, 6.3.5.4
   H(+) + diphosphate(3-) + AMP + L-asparagine zwitterion ⇌ NH4(+) + ATP + L-aspartate(1-)  (intracellular)
   Genes: GU3_03590 or GU3_09485 or GU3_12280 or MetaCyc_GI6E_744_MONOMER or MetaCyc_GI6E_1971_MONOMER

10. L-Asparagine amidohydrolase, EC 3.5.1.1, 3.5.1.38, 3.5.5.4
   NH4(+) + L-aspartate(1-) ⇌ L-asparagine zwitterion + H2O  (intracellular)
   Genes: GU3_12280 or GU3_03590 or GU3_09485 or MetaCyc_GI6E_2545_MONOMER

Genes: GU3_03590, GU3_09485, GU3_12280, MetaCyc_GI6E_744_MONOMER, MetaCyc_GI6E_1971_MONOMER, MetaCyc_GI6E_2545_MONOMER, GU3_05745, GU3_08130, GU3_07450, MetaCyc_GI6E_1209_MONOMER, MetaCyc_GI6E_1689_MONOMER, MetaCyc_GI6E_1697_MONOMER, GU3_02785, GU3_11100, GU3_02110